L-phenylalanine biosynthesis in Candidatus Marinarcus aquaticus

Class: Amino-acid biosynthesis. Proteins placed by automatic annotation (unreviewed entries).

Sub-pathway: phenylpyruvate from prephenate
Step 1 of 1: prephenate dehydratase (EC 4.2.1.51); chorismate mutase (EC 5.4.99.5). Genes: pheA (CRV04_11860, A0A4Q0XN92)
  prephenate + H(+) = 3-phenylpyruvate + CO2 + H2O [RHEA:21648]
  chorismate = prephenate [RHEA:13897]
